Arginine and proline metabolism in Ventosimonas gracilis CV58
Subsystem of EMBL GEMs Ventosimonas gracilis CV58, a genome-scale metabolic model of Ventosimonas gracilis CV58. It holds 32 reactions and 35 genes.
The model file names no subsystems; reactions are grouped by the subsystem or pathway that their identifiers have in BiGG, VMH, KEGG or MetaCyc, so a group may be only a fragment of its pathway.

- N2-Acetyl-L-ornithine + H2O => Acetate + Ornithine in the cytosol. Acetylornithine deacetylase (EC 3.5.1.16), encoded by WP_068392980.1.
- Carbamoyl phosphate + Ornithine <=> L-Citrulline + H+ + Phosphate in the cytosol. Ornithine carbamoyltransferase (EC 2.1.3.3), encoded by WP_068387129.1.
- L-Aspartate + ATP + L-Citrulline => AMP + N(omega)-(L-Arginino)succinate + H+ + Diphosphate in the cytosol. Argininosuccinate synthase (EC 6.3.4.5), encoded by WP_068390375.1.
- N(omega)-(L-Arginino)succinate <=> L-Arginine + Fumarate in the cytosol. Argininosuccinate lyase (EC 4.3.2.1), encoded by WP_068388278.1.
- L-Arginine + H+ => Agmatine + CO2 in the cytosol. Arginine decarboxylase (EC 4.1.1.19), encoded by WP_068390848.1.
- L-Arginine + Pyruvate <=> L-Alanine + 2-Oxoarginine in the cytosol. L Arginine pyruvate transaminase (EC 2.6.1.84), encoded by WP_068392326.1.
- H+ + 2-Oxoarginine => CO2 + 4-Guanidinobutanal in the cytosol. Oxoarginine decarboxylase (EC 4.1.1.75), encoded by WP_068392311.1.
- H2O + Nicotinamide adenine dinucleotide + 4-Guanidinobutanal => 2 H+ + Nicotinamide adenine dinucleotide - reduced + 4 Guanidinobutanoate in the cytosol. 4 Guanidinobutanoate (EC 1.2.1.54), encoded by WP_068388008.1.
- H2O + 4 Guanidinobutanoate => 4-Aminobutanoate + Urea in the cytosol. 4-Guanidinobutanoate amidinohydrolase (EC 3.5.3.7), encoded by WP_079214038.1.
- 4-Aminobutanoate + 2-Oxoglutarate => L-Glutamate + Succinic semialdehyde in the cytosol. 4-aminobutyrate transaminase (EC 2.6.1.19), encoded by WP_068388093.1 or WP_068388494.1 or WP_068392703.1.
- Acetyl-CoA + L-Glutamate => N-Acetyl-L-glutamate + Coenzyme A + H+ in the cytosol. N-acetylglutamate synthase (EC 2.3.1.1), encoded by WP_068391104.1 or WP_068391585.1.
- N-Acetyl-L-glutamate + ATP => N-Acetyl-L-glutamyl 5-phosphate + ADP in the cytosol. Acetylglutamate kinase (EC 2.7.2.8), encoded by WP_068388174.1.
- N-Acetyl-L-glutamate 5-semialdehyde + Nicotinamide adenine dinucleotide phosphate + Phosphate <=> N-Acetyl-L-glutamyl 5-phosphate + H+ + Nicotinamide adenine dinucleotide phosphate - reduced in the cytosol. N-acetyl-g-glutamyl-phosphate reductase (EC 1.2.1.38), encoded by WP_068393369.1.
- N2-Acetyl-L-ornithine + 2-Oxoglutarate <=> N-Acetyl-L-glutamate 5-semialdehyde + L-Glutamate in the cytosol. Acetylornithine transaminase (EC 2.6.1.11), encoded by WP_068391460.1.
- N-Acetyl-L-glutamate 5-semialdehyde + H2O => Acetate + L-Glutamate 5-semialdehyde in the cytosol. N-acetylornithine deacetylase, encoded by WP_068392980.1.
- L-Glutamate 5-semialdehyde => 1-Pyrroline-5-carboxylate + H+ + H2O in the cytosol. L-glutamate 5-semialdehyde dehydratase (spontaneous), spontaneous (no gene).
- 1-Pyrroline-5-carboxylate + 2 H2O + Nicotinamide adenine dinucleotide => L-Glutamate + H+ + Nicotinamide adenine dinucleotide - reduced in the cytosol. 1-pyrroline-5-carboxylate dehydrogenase (EC 1.5.1.12), encoded by WP_068391049.1.
- ATP + L-Glutamate => ADP + L-Glutamate 5-phosphate in the cytosol. Glutamate 5-kinase (EC 2.7.2.11), encoded by WP_068387957.1.
- L-Glutamate 5-phosphate + H+ + Nicotinamide adenine dinucleotide phosphate - reduced => L-Glutamate 5-semialdehyde + Nicotinamide adenine dinucleotide phosphate + Phosphate in the cytosol. Glutamate-5-semialdehyde dehydrogenase (EC 1.2.1.41), encoded by WP_068393218.1.
- 1-Pyrroline-5-carboxylate + 2 H+ + Nicotinamide adenine dinucleotide phosphate - reduced => Nicotinamide adenine dinucleotide phosphate + L-Proline in the cytosol. Pyrroline-5-carboxylate reductase (EC 1.5.1.2), encoded by WP_068392613.1.
- Flavin adenine dinucleotide oxidized + L-Proline => 1-Pyrroline-5-carboxylate + Flavin adenine dinucleotide reduced + H+ in the cytosol. Proline dehydrogenase (EC 1.5.99.8), encoded by WP_068391049.1.
- H2O + Nicotinamide adenine dinucleotide + Succinic semialdehyde => 2 H+ + Nicotinamide adenine dinucleotide - reduced + Succinate in the cytosol. Succinate-semialdehyde dehydrogenase (NAD) (EC 1.2.1.24), encoded by WP_068388100.1 or WP_068389187.1 or WP_068390958.1.
- H2O + Nicotinamide adenine dinucleotide phosphate + Succinic semialdehyde => 2 H+ + Nicotinamide adenine dinucleotide phosphate - reduced + Succinate in the cytosol. Succinate-semialdehyde dehydrogenase (NADP) (EC 1.2.1.79), encoded by WP_068388100.1 or WP_068388899.1 or WP_068389187.1 or WP_068390958.1.
- L-Arginine + Succinyl-CoA => Coenzyme A + H+ + N2-Succinyl-L-arginine in the cytosol. Arginine succinyltransferase (EC 2.3.1.109), encoded by WP_068391453.1 and WP_068391456.1.
- 2 H+ + 2 H2O + N2-Succinyl-L-arginine => CO2 + 2 Ammonium + N2-Succinyl-L-ornithine in the cytosol. Succinylarginine dihydrolase (EC 3.5.3.23), encoded by WP_068391447.1.
- 2-Oxoglutarate + N2-Succinyl-L-ornithine => L-Glutamate + N2-Succinyl-L-glutamate 5-semialdehyde in the cytosol. Succinylornithine transaminase (EC 2.6.1.81), encoded by WP_068391460.1.
- H2O + Nicotinamide adenine dinucleotide + N2-Succinyl-L-glutamate 5-semialdehyde => 2 H+ + Nicotinamide adenine dinucleotide - reduced + N2-Succinyl-L-glutamate in the cytosol. Succinylglutamic semialdehyde dehydrogenase (EC 1.2.1.71), encoded by WP_068391450.1.
- H2O + N2-Succinyl-L-glutamate => L-Glutamate + Succinate in the cytosol. Succinylglutamate desuccinylase (EC 3.5.1.96), encoded by WP_068391444.1.
- H2O + L-Prolinylglycine => Glycine + L-Proline in the cytosol. Aminopeptidase (pro-gly), encoded by WP_068386706.1 or WP_068392965.1.
- 2 ATP + L-Glutamine + H2O + Bicarbonate => 2 ADP + Carbamoyl phosphate + L-Glutamate + 2 H+ + Phosphate in the cytosol. Carbamoyl-phosphate synthase (glutamine-hydrolysing) (EC 6.3.5.5), encoded by WP_068390291.1 or (WP_068390285.1 and WP_068390291.1).
- 2-Oxoglutarate + Putrescine => 4-Aminobutanal + L-Glutamate in the cytosol. Putrescine Transaminase (EC 2.6.1.82), no gene assigned.
- 4-Aminobutanal + H2O + Nicotinamide adenine dinucleotide => 4-Aminobutanoate + 2 H+ + Nicotinamide adenine dinucleotide - reduced in the cytosol. Aminobutyraldehyde dehydrogenase (EC 1.2.1.3), encoded by WP_068393130.1.

Genes: WP_068388093.1, WP_068388494.1, WP_068392703.1, WP_068393130.1, WP_068388174.1, WP_068391104.1, WP_068391585.1, WP_068392980.1, WP_068391460.1, WP_068393369.1, WP_068386706.1, WP_068392965.1, WP_068390848.1, WP_068388278.1, WP_068390375.1, WP_068392326.1, WP_068391453.1, WP_068391456.1, WP_068390291.1, WP_068390285.1, WP_068393218.1, WP_068388008.1, WP_068387957.1, WP_079214038.1, WP_068392311.1, WP_068387129.1, WP_068391049.1, WP_068392613.1, WP_068391447.1, WP_068391444.1, WP_068391450.1, WP_068388100.1, WP_068389187.1, WP_068390958.1, WP_068388899.1